# Secondary metabolism > phenolics > flavonoid biosynthesis > anthocyanidins > leucoanthocyanidin reductase

Organism: Aquilegia oxysepala
Source: MapMan bin assignment (PLAZA 5.0)

Genes assigned to this bin (1):
- Aqoxy3G00392

Identifier: 9.2.2.10.4
Parent bin: Secondary metabolism > phenolics > flavonoid biosynthesis > anthocyanidins
